# One carbon pool by folate - Xanthomonas oryzae pv. oryzicola BLS256
KEGG pathway xor00670
Organism: Xanthomonas oryzae pv. oryzicola BLS256 (Prokaryotes > Bacteria > other Gammaproteobacteria > Xanthomonas)
Projected from a reference pathway through KEGG orthologs, so not all of it need apply to this organism.
Class: Metabolism > Metabolism of cofactors and vitamins

Cysteine biosynthesis, homocysteine + serine => cysteine (module M00338, complete in this genome):
1) L-Serine + L-Homocysteine => L-Cystathionine. L-Serine + L-Homocysteine <=> L-Cystathionine + H2O (R01290, EC 4.2.1.22). Catalysed by cystathionine beta-synthase: cysB (XOC_3871).
2) L-Cystathionine => L-Cysteine. L-Cystathionine + H2O <=> L-Cysteine + Ammonia + 2-Oxobutanoate (R01001, EC 4.4.1.1). Catalysed by cystathionine gamma-lyase: metB (XOC_3870).

Methionine degradation (module M00035, partly present):
1) L-Methionine => S-Adenosyl-L-methionine. Orthophosphate + Diphosphate + S-Adenosyl-L-methionine <=> ATP + L-Methionine + H2O (R00177, EC 2.5.1.6). Catalysed by S-adenosylmethionine synthetase: metK (XOC_0878).
2) S-Adenosyl-L-methionine => S-Adenosyl-L-homocysteine. Reaction R04858. No gene is listed for this step.
3) S-Adenosyl-L-homocysteine => L-Homocysteine. S-Adenosyl-L-homocysteine + H2O <=> Adenosine + L-Homocysteine (R00192, EC 3.13.2.1). Catalysed by adenosylhomocysteinase: ahcY (XOC_0870).
4) L-Serine + L-Homocysteine => L-Cystathionine. Reaction R01290 (cysB), as in step 1 of module M00338.

C1-unit interconversion, prokaryotes (module M00140, partly present):
1) Tetrahydrofolate <=> 5,10-Methylenetetrahydrofolate. 5,10-Methylenetetrahydrofolate + Glycine + H2O <=> Tetrahydrofolate + L-Serine (R00945, EC 2.1.2.1). Catalysed by glycine hydroxymethyltransferase: glyA (XOC_0806).
2) 5,10-Methylenetetrahydrofolate <=> 5,10-Methenyltetrahydrofolate. 5,10-Methylenetetrahydrofolate + NADP+ <=> 5,10-Methenyltetrahydrofolate + NADPH (R01220, EC 1.5.1.5). Catalysed by methylenetetrahydrofolate dehydrogenase (NADP+) / methenyltetrahydrofolate cyclohydrolase: XOC_2681.
3) 5,10-Methenyltetrahydrofolate <=> 10-Formyltetrahydrofolate. 5,10-Methenyltetrahydrofolate + H2O <=> 10-Formyltetrahydrofolate + H+ (R01655, EC 3.5.4.9). Catalysed by methylenetetrahydrofolate dehydrogenase (NADP+) / methenyltetrahydrofolate cyclohydrolase: XOC_2681.
4) 10-Formyltetrahydrofolate <=> Tetrahydrofolate. Reaction R00943. No gene is listed for this step.

Further reactions:
- Choline => Betaine aldehyde. Choline + Acceptor <=> Betaine aldehyde + Reduced acceptor (R01025, EC 1.1.99.1). Catalysed by choline dehydrogenase: XOC_0770.
- 5-Methyltetrahydrofolate <=> Tetrahydrofolate. 5-Methyltetrahydrofolate + L-Homocysteine <=> Tetrahydrofolate + L-Methionine (R00946, EC 2.1.1.13). Catalysed by 5-methyltetrahydrofolate--homocysteine methyltransferase: XOC_1782, XOC_1784.
- Tetrahydrofolate <=> 5,10-Methylenetetrahydrofolate. [Protein]-S8-aminomethyldihydrolipoyllysine + Tetrahydrofolate <=> Dihydrolipoylprotein + 5,10-Methylenetetrahydrofolate + Ammonia (R04125, EC 2.1.2.10). Catalysed by glycine cleavage system T protein (aminomethyltransferase): gcvT (XOC_3246).
- 5,10-Methylenetetrahydrofolate <=> Dihydrofolate. dUMP + 5,10-Methylenetetrahydrofolate <=> Dihydrofolate + dTMP (R02101, EC 2.1.1.45). Catalysed by thymidylate synthase: thyA (XOC_0909).
- Dihydrofolate <=> Tetrahydrofolate. Tetrahydrofolate + NAD+ <=> Dihydrofolate + NADH + H+ (R00936, EC 1.5.1.3). Catalysed by dihydrofolate reductase: folA (XOC_0911).
- Dihydrofolate <=> Tetrahydrofolate. Tetrahydrofolate + NADP+ <=> Dihydrofolate + NADPH + H+ (R00939, EC 1.5.1.3). Catalysed by dihydrofolate reductase: folA.
- 5,10-Methylenetetrahydrofolate => 5-Methyltetrahydrofolate. 5-Methyltetrahydrofolate + NAD+ <=> 5,10-Methylenetetrahydrofolate + NADH + H+ (R07168, EC 1.5.1.54). Catalysed by methylenetetrahydrofolate reductase (NADH): metF (XOC_0857), XOC_4356.
- 5,10-Methenyltetrahydrofolate => Folinic acid. Folinic acid <=> 5,10-Methenyltetrahydrofolate + H2O (R02300, EC 2.1.2.10). Catalysed by glycine cleavage system T protein (aminomethyltransferase): gcvT.
- Folinic acid => 5,10-Methenyltetrahydrofolate. ATP + Folinic acid + H+ <=> ADP + Orthophosphate + 5,10-Methenyltetrahydrofolate (R02301, EC 6.3.3.2). Catalysed by 5-formyltetrahydrofolate cyclo-ligase: XOC_3666.
- 5,10-Methenyltetrahydrofolate => Tetrahydrofolate. 5'-Phosphoribosylglycinamide + 5,10-Methenyltetrahydrofolate + H2O <=> 5'-Phosphoribosyl-N-formylglycinamide + Tetrahydrofolate (R04326, EC 2.1.2.2). Catalysed by phosphoribosylglycinamide formyltransferase 1: purN (XOC_1451).
- 10-Formyltetrahydrofolate => Tetrahydrofolate. 10-Formyltetrahydrofolate + H2O <=> Formate + Tetrahydrofolate (R00944, EC 3.5.1.10). Catalysed by formyltetrahydrofolate deformylase: purU (XOC_4360).
- 10-Formyltetrahydrofolate <=> Tetrahydrofolate. 10-Formyltetrahydrofolate + 5'-Phosphoribosylglycinamide <=> Tetrahydrofolate + 5'-Phosphoribosyl-N-formylglycinamide (R04325, EC 2.1.2.2). Catalysed by phosphoribosylglycinamide formyltransferase 1: purN.
- 10-Formyltetrahydrofolate <=> Tetrahydrofolate. 10-Formyltetrahydrofolate + 1-(5'-Phosphoribosyl)-5-amino-4-imidazolecarboxamide <=> Tetrahydrofolate + 1-(5'-Phosphoribosyl)-5-formamido-4-imidazolecarboxamide (R04560, EC 2.1.2.3). Catalysed by phosphoribosylaminoimidazolecarboxamide formyltransferase / IMP cyclohydrolase: purH (XOC_4172).
- L-Homocysteine => L-Methionine. S-Methyl-L-methionine + L-Homocysteine <=> 2 L-Methionine (R11063, EC 2.1.1.10). Catalysed by homocysteine S-methyltransferase: XOC_3103.
- Folate => Tetrahydrofolate. Tetrahydrofolate + 2 NAD+ <=> Folate + 2 NADH + 2 H+ (R00937, EC 1.5.1.3). Catalysed by dihydrofolate reductase: folA.
- Folate => Tetrahydrofolate. Tetrahydrofolate + 2 NADP+ <=> Folate + 2 NADPH + 2 H+ (R00940, EC 1.5.1.3). Catalysed by dihydrofolate reductase: folA.
- Folate <=> Dihydrofolate. Dihydrofolate + NAD+ <=> Folate + NADH + H+ (R02235, EC 1.5.1.3). Catalysed by dihydrofolate reductase: folA.
- Folate <=> Dihydrofolate. Dihydrofolate + NADP+ <=> Folate + NADPH + H+ (R02236, EC 1.5.1.3). Catalysed by dihydrofolate reductase: folA.

Other genes on the map:
- gcvP (XOC_1274): glycine dehydrogenase [K00281; EC 1.4.4.2]
- lpdA (XOC_1751): dihydrolipoamide dehydrogenase [K00382; EC 1.8.1.4]
- lpdA (XOC_3925): dihydrolipoamide dehydrogenase [K00382; EC 1.8.1.4]
- gcvH (XOC_3245): glycine cleavage system H protein [K02437]

Modules complete in this genome:
- Tetrahydrofolate biosynthesis, GTP => THF (M00126)
- Cysteine biosynthesis, homocysteine + serine => cysteine (M00338)
- Glycine cleavage system (M00621)
